Organism: Solanum tuberosum
Source: MapMan bin assignment (PLAZA 5.0)

Genes assigned to this bin (1):
- LOC102602384 (probable glucuronoxylan glucuronosyltransferase IRX7)

MapMan bin: Cell wall organisation > hemicellulose > xylan > biosynthesis > glucuronosyltransferase activities > glucuronoxylan glucuronosyltransferase (IRX7)
Identifier: 21.2.2.1.2.2
Parent bin: Cell wall organisation > hemicellulose > xylan > biosynthesis > glucuronosyltransferase activities
